Transport reactions in Macaca fascicularis (part 11 of 18)
Subsystem of 9541 (GEMsforTrophicLevels), a genome-scale metabolic model of Macaca fascicularis. It holds 4001 reactions and 575 genes.

reaction | equation | compartment | EC | gene rule | PMID
HMR_9672 | fatty acid pool [lysosome] -> fatty acid pool [cytosol] | several | - | - | -
HMR_8720 | fatty acid pool [cytosol] -> fatty acid pool [extracellular] | several | - | - | -
fatty acid pool transport (Cytosol to Peroxisome) | fatty acid pool [cytosol] <-> fatty acid pool [peroxisome] | several | - | - | -
HMR_0612 | CDP-diacylglycerol-LD-PI pool [lysosome] -> CDP-diacylglycerol-LD-PI pool [endoplasmic reticulum] | several | - | - | -
HMR_5248 | TAG-LD pool [lysosome] -> TAG-LD pool [endoplasmic reticulum] | several | - | - | 10856719
HMR_0664 | TAG-LD pool [cytosol] <-> TAG-LD pool [endoplasmic reticulum] | several | - | DAGLB or DAGLA | 10856719
HMR_5250 | PI pool [lysosome] -> PI pool [endoplasmic reticulum] | several | - | - | -
HMR 0467 | PI pool [cytosol] <-> PI pool [endoplasmic reticulum] | several | - | - | -
HMR_5251 | PC-LD pool [lysosome] -> PC-LD pool [endoplasmic reticulum] | several | - | - | -
HMR_0461 | PC-LD pool [cytosol] <-> PC-LD pool [endoplasmic reticulum] | several | - | PCTP | -
HMR_5252 | PE-LD pool [lysosome] -> PE-LD pool [endoplasmic reticulum] | several | - | - | -
HMR_0464 | PE-LD pool [cytosol] <-> PE-LD pool [endoplasmic reticulum] | several | - | - | -
Transport of Lysophosphatidylethanolamine | 2 PE-LD pool [cytosol] <-> 2 PE-LD pool [endoplasmic reticulum] | several | - | FABP1 | 9555061, 9054409, 9082452
HMR_5253 | PS-LD pool [lysosome] -> PS-LD pool [endoplasmic reticulum] | several | - | - | -
HMR_0466 | PS-LD pool [cytosol] <-> PS-LD pool [endoplasmic reticulum] | several | - | - | -
HMR_5255 | 2-lysolecithin pool [lysosome] -> 2-lysolecithin pool [endoplasmic reticulum] | several | - | - | -
HMR_0462 | 2-lysolecithin pool [cytosol] <-> 2-lysolecithin pool [endoplasmic reticulum] | several | - | - | -
HMR_9738 | (10Z)-heptadecenoic acid [lysosome] -> (10Z)-heptadecenoic acid [cytosol] | several | - | - | -
HMR_9739 | (11Z,14Z)-eicosadienoic acid [lysosome] -> (11Z,14Z)-eicosadienoic acid [cytosol] | several | - | - | -
HMR_9740 | (11Z,14Z,17Z)-eicosatrienoic acid [lysosome] -> (11Z,14Z,17Z)-eicosatrienoic acid [cytosol] | several | - | - | -
HMR_9741 | (13Z)-eicosenoic acid [lysosome] -> (13Z)-eicosenoic acid [cytosol] | several | - | - | -
HMR_9742 | (13Z)-octadecenoic acid [lysosome] -> (13Z)-octadecenoic acid [cytosol] | several | - | - | -
HMR_9743 | (13Z,16Z)-docosadienoic acid [lysosome] -> (13Z,16Z)-docosadienoic acid [cytosol] | several | - | - | -
HMR_9744 | (4Z,7Z,10Z,13Z,16Z)-DPA [lysosome] -> (4Z,7Z,10Z,13Z,16Z)-DPA [cytosol] | several | - | - | -
HMR_9745 | (6Z,9Z)-octadecadienoic acid [lysosome] -> (6Z,9Z)-octadecadienoic acid [cytosol] | several | - | - | -
HMR_9746 | (6Z,9Z,12Z,15Z,18Z)-TPA [lysosome] -> (6Z,9Z,12Z,15Z,18Z)-TPA [cytosol] | several | - | - | -
HMR_9747 | (6Z,9Z,12Z,15Z,18Z,21Z)-THA [lysosome] -> (6Z,9Z,12Z,15Z,18Z,21Z)-THA [cytosol] | several | - | - | -
HMR_9748 | (7Z)-octadecenoic acid [lysosome] -> (7Z)-octadecenoic acid [cytosol] | several | - | - | -
HMR_9749 | (7Z)-tetradecenoic acid [lysosome] -> (7Z)-tetradecenoic acid [cytosol] | several | - | - | -
HMR_9750 | (9E)-tetradecenoic acid [lysosome] -> (9E)-tetradecenoic acid [cytosol] | several | - | - | -
HMR_9751 | (9Z,12Z,15Z,18Z)-TTA [lysosome] -> (9Z,12Z,15Z,18Z)-TTA [cytosol] | several | - | - | -
HMR_9752 | (9Z,12Z,15Z,18Z,21Z)-TPA [lysosome] -> (9Z,12Z,15Z,18Z,21Z)-TPA [cytosol] | several | - | - | -
HMR_9753 | 10,13,16,19-docosatetraenoic acid [lysosome] -> 10,13,16,19-docosatetraenoic acid [cytosol] | several | - | - | -
HMR_9754 | 10,13,16-docosatriynoic acid [lysosome] -> 10,13,16-docosatriynoic acid [cytosol] | several | - | - | -
HMR_9755 | 12,15,18,21-tetracosatetraenoic acid [lysosome] -> 12,15,18,21-tetracosatetraenoic acid [cytosol] | several | - | - | -
HMR_9756 | 13,16,19-docosatrienoic acid [lysosome] -> 13,16,19-docosatrienoic acid [cytosol] | several | - | - | -
HMR_9757 | 7-palmitoleic acid [lysosome] -> 7-palmitoleic acid [cytosol] | several | - | - | -
HMR_9758 | 8,11-eicosadienoic acid [lysosome] -> 8,11-eicosadienoic acid [cytosol] | several | - | - | -
HMR_9759 | 9-eicosenoic acid [lysosome] -> 9-eicosenoic acid [cytosol] | several | - | - | -
HMR_9760 | 9-heptadecylenic acid [lysosome] -> 9-heptadecylenic acid [cytosol] | several | - | - | -
HMR_9761 | adrenic acid [lysosome] -> adrenic acid [cytosol] | several | - | - | -
HMR_9762 | arachidonate [lysosome] -> arachidonate [cytosol] | several | - | - | -
HMR_9763 | behenic acid [lysosome] -> behenic acid [cytosol] | several | - | - | -
HMR_9764 | cerotic acid [lysosome] -> cerotic acid [cytosol] | several | - | - | -
HMR_9765 | cis-cetoleic acid [lysosome] -> cis-cetoleic acid [cytosol] | several | - | - | -
HMR_9766 | cis-erucic acid [lysosome] -> cis-erucic acid [cytosol] | several | - | - | -
HMR_9767 | cis-gondoic acid [lysosome] -> cis-gondoic acid [cytosol] | several | - | - | -
HMR_9768 | cis-vaccenic acid [lysosome] -> cis-vaccenic acid [cytosol] | several | - | - | -
HMR_9769 | DHA [lysosome] -> DHA [cytosol] | several | - | - | -
HMR_9770 | dihomo-gamma-linolenate [lysosome] -> dihomo-gamma-linolenate [cytosol] | several | - | - | -
HMR_9771 | DPA [lysosome] -> DPA [cytosol] | several | - | - | -
HMR_9772 | eicosanoate [lysosome] -> eicosanoate [cytosol] | several | - | - | -
HMR_9773 | elaidate [lysosome] -> elaidate [cytosol] | several | - | - | -
HMR_9774 | EPA [lysosome] -> EPA [cytosol] | several | - | - | -
HMR_9775 | gamma-linolenate [lysosome] -> gamma-linolenate [cytosol] | several | - | - | -
HMR_9776 | henicosanoic acid [lysosome] -> henicosanoic acid [cytosol] | several | - | - | -
HMR_9777 | lauric acid [lysosome] -> lauric acid [cytosol] | several | - | - | -
HMR_9778 | lignocerate [lysosome] -> lignocerate [cytosol] | several | - | - | -
HMR_9779 | linoleate [lysosome] -> linoleate [cytosol] | several | - | - | -
HMR_9780 | linolenate [lysosome] -> linolenate [cytosol] | several | - | - | -
HMR_9781 | margaric acid [lysosome] -> margaric acid [cytosol] | several | - | - | -
HMR_9782 | mead acid [lysosome] -> mead acid [cytosol] | several | - | - | -
HMR_9783 | myristic acid [lysosome] -> myristic acid [cytosol] | several | - | - | -
HMR_9784 | nervonic acid [lysosome] -> nervonic acid [cytosol] | several | - | - | -
HMR_0339 | ATP [cytosol] + H2O [cytosol] + nervonic acid [cytosol] -> ADP [cytosol] + H+ [cytosol] + nervonic acid [extracellular] + Pi [cytosol] | several | - | ABCA1 | -
HMR_0336 | nervonic acid [extracellular] -> nervonic acid [cytosol] | several | - | FABP6 or FABP3 or FABP1 or SLC27A4 or FABP9 or FABP2 or FABP4 or SLC27A6 or ENSMFAG00000041668 or SLC27A3 or CD36 or FABP7 or FABP12 | -
HMR_8947 | Na+ [extracellular] + nervonic acid [extracellular] -> Na+ [cytosol] + nervonic acid [cytosol] | several | 6.2.1.- | SLC27A4 or SLC27A6 or SLC27A3 | -
Transport of 15-Tetracosenoate, Diffusion | ATP [cytosol] + H2O [cytosol] + nervonic acid [extracellular] -> ADP [cytosol] + H+ [cytosol] + nervonic acid [cytosol] + Pi [cytosol] | several | - | SLC27A5 or SLC27A4 or SLC27A2 or SLC27A6 or SLC27A3 | 16868315, 17901542, 17495600
HMR_9785 | nonadecylic acid [lysosome] -> nonadecylic acid [cytosol] | several | - | - | -
HMR 0281 | ATP [cytosol] + H2O [cytosol] + nonadecylic acid [cytosol] -> ADP [cytosol] + H+ [cytosol] + nonadecylic acid [extracellular] + Pi [cytosol] | several | - | ABCA1 | -
HMR 0278 | nonadecylic acid [extracellular] -> nonadecylic acid [cytosol] | several | - | FABP6 or FABP3 or FABP1 or SLC27A4 or FABP9 or FABP2 or FABP4 or SLC27A6 or ENSMFAG00000041668 or SLC27A3 or CD36 or FABP7 or FABP12 | -
HMR_9786 | oleate [lysosome] -> oleate [cytosol] | several | - | - | -
HMR_0265 | ATP [cytosol] + H2O [cytosol] + oleate [cytosol] -> ADP [cytosol] + H+ [cytosol] + oleate [extracellular] + Pi [cytosol] | several | - | ABCA1 | 16858612
HMR_0262 | oleate [extracellular] -> oleate [cytosol] | several | - | FABP6 or FABP3 or FABP1 or SLC27A4 or FABP9 or FABP2 or FABP4 or SLC27A6 or ENSMFAG00000041668 or SLC27A3 or CD36 or FABP7 or FABP12 | 12883891, 12856180, 11023036, 1554704, 18021224, 4553030, 793184, 8725559, 8781017, 12739169
HMR_8940 | Na+ [extracellular] + oleate [extracellular] -> Na+ [cytosol] + oleate [cytosol] | several | 6.2.1.- | SLC27A4 or SLC27A6 or SLC27A3 | -
Uptake of Octadecenoate | ATP [cytosol] + CoA [cytosol] + oleate [extracellular] -> AMP [cytosol] + oleoyl-CoA [cytosol] + PPi [cytosol] | several | - | SLC27A4 | 10518211, 20086080, 12856180
Fatty Acid Intracellular Transport | oleoyl-CoA [cytosol] <-> oleoyl-CoA [peroxisome] | several | - | - | -
Postulated Transport Reaction | oleoyl-CoA [cytosol] <-> oleoyl-CoA [mitochondria] | several | 2.3.1.86 | - | -
HMR_9787 | omega-3-arachidonic acid [lysosome] -> omega-3-arachidonic acid [cytosol] | several | - | - | -
HMR 0359 | ATP [cytosol] + H2O [cytosol] + omega-3-arachidonic acid [cytosol] -> ADP [cytosol] + H+ [cytosol] + omega-3-arachidonic acid [extracellular] + Pi [cytosol] | several | - | ABCA1 | -
HMR_0356 | omega-3-arachidonic acid [extracellular] -> omega-3-arachidonic acid [cytosol] | several | - | FABP6 or FABP3 or FABP1 or SLC27A4 or FABP9 or FABP2 or FABP4 or SLC27A6 or ENSMFAG00000041668 or SLC27A3 or CD36 or FABP7 or FABP12 | -
HMR_9788 | palmitate [lysosome] -> palmitate [cytosol] | several | - | - | -
HMR_9789 | palmitolate [lysosome] -> palmitolate [cytosol] | several | - | - | -
HMR_9790 | pentadecylic acid [lysosome] -> pentadecylic acid [cytosol] | several | - | - | -
HMR 0215 | ATP [cytosol] + H2O [cytosol] + pentadecylic acid [cytosol] -> ADP [cytosol] + H+ [cytosol] + pentadecylic acid [extracellular] + Pi [cytosol] | several | - | ABCA1 | -
HMR_0212 | pentadecylic acid [extracellular] -> pentadecylic acid [cytosol] | several | - | FABP6 or FABP3 or FABP1 or SLC27A4 or FABP9 or FABP2 or FABP4 or SLC27A6 or ENSMFAG00000041668 or SLC27A3 or CD36 or FABP7 or FABP12 | -
HMR_9791 | physeteric acid [lysosome] -> physeteric acid [cytosol] | several | - | - | -
HMR 0211 | ATP [cytosol] + H2O [cytosol] + physeteric acid [cytosol] -> ADP [cytosol] + H+ [cytosol] + physeteric acid [extracellular] + Pi [cytosol] | several | - | ABCA1 | -
HMR 0208 | physeteric acid [extracellular] -> physeteric acid [cytosol] | several | - | FABP6 or FABP3 or FABP1 or SLC27A4 or FABP9 or FABP2 or FABP4 or SLC27A6 or ENSMFAG00000041668 or SLC27A3 or CD36 or FABP7 or FABP12 | -
HMR_9792 | stearate [lysosome] -> stearate [cytosol] | several | - | - | -
HMR 0253 | ATP [cytosol] + H2O [cytosol] + stearate [cytosol] -> ADP [cytosol] + H+ [cytosol] + Pi [cytosol] + stearate [extracellular] | several | - | ABCA1 | 16858612
HMR_0248 | stearate [extracellular] -> stearate [cytosol] | several | - | FABP6 or FABP3 or FABP1 or SLC27A4 or FABP9 or FABP2 or FABP4 or SLC27A6 or ENSMFAG00000041668 or SLC27A3 or CD36 or FABP7 or FABP12 | 12883891, 12856180, 11023036, 1554704, 18021224, 4553030, 793184, 8725559, 8781017, 12739169
HMR_8941 | Na+ [extracellular] + stearate [extracellular] -> Na+ [cytosol] + stearate [cytosol] | several | 6.2.1.- | SLC27A4 or SLC27A6 or SLC27A3 | -
Uptake of Octadecanoate (N-C18:0) | ATP [cytosol] + CoA [cytosol] + stearate [extracellular] -> AMP [cytosol] + PPi [cytosol] + stearoyl-CoA [cytosol] | several | 6.2.1.3 | - | 10518211, 20086080, 12856180
Fatty Acid Intracellular Transport | stearoyl-CoA [cytosol] <-> stearoyl-CoA [peroxisome] | several | 2.4.99.7 | - | -
HMR_9793 | stearidonic acid [lysosome] -> stearidonic acid [cytosol] | several | - | SLC27A5 | -
HMR_0355 | ATP [cytosol] + H2O [cytosol] + stearidonic acid [cytosol] -> ADP [cytosol] + H+ [cytosol] + Pi [cytosol] + stearidonic acid [extracellular] | several | - | ABCA1 | -
HMR_0352 | stearidonic acid [extracellular] -> stearidonic acid [cytosol] | several | - | FABP6 or FABP3 or FABP1 or SLC27A4 or FABP9 or FABP2 or FABP4 or SLC27A6 or ENSMFAG00000041668 or SLC27A3 or CD36 or FABP7 or FABP12 | -
HMR_9794 | tricosanoic acid [lysosome] -> tricosanoic acid [cytosol] | several | - | - | -
HMR 0329 | ATP [cytosol] + H2O [cytosol] + tricosanoic acid [cytosol] -> ADP [cytosol] + H+ [cytosol] + Pi [cytosol] + tricosanoic acid [extracellular] | several | - | ABCA1 | -
HMR 0326 | tricosanoic acid [extracellular] -> tricosanoic acid [cytosol] | several | - | FABP6 or FABP3 or FABP1 or SLC27A4 or FABP9 or FABP2 or FABP4 or SLC27A6 or ENSMFAG00000041668 or SLC27A3 or CD36 or FABP7 or FABP12 | -
HMR_9795 | tridecylic acid [lysosome] -> tridecylic acid [cytosol] | several | - | - | -
HMR 0194 | ATP [cytosol] + H2O [cytosol] + tridecylic acid [cytosol] -> ADP [cytosol] + H+ [cytosol] + Pi [cytosol] + tridecylic acid [extracellular] | several | - | ABCA1 | -
HMR 0191 | tridecylic acid [extracellular] -> tridecylic acid [cytosol] | several | - | FABP6 or FABP3 or FABP1 or SLC27A4 or FABP9 or FABP2 or FABP4 or SLC27A6 or ENSMFAG00000041668 or SLC27A3 or CD36 or FABP7 or FABP12 | -
HMR_9796 | ximenic acid [lysosome] -> ximenic acid [cytosol] | several | - | - | -
HMR 0347 | ATP [cytosol] + H2O [cytosol] + ximenic acid [cytosol] -> ADP [cytosol] + H+ [cytosol] + Pi [cytosol] + ximenic acid [extracellular] | several | - | ABCA1 | -
HMR 0344 | ximenic acid [extracellular] -> ximenic acid [cytosol] | several | - | FABP6 or FABP3 or FABP1 or SLC27A4 or FABP9 or FABP2 or FABP4 or SLC27A6 or ENSMFAG00000041668 or SLC27A3 or CD36 or FABP7 or FABP12 | -
HMR_0652 | CDP-ethanolamine [cytosol] <-> CDP-ethanolamine [Golgi apparatus] | several | - | - | -
HMR_0717 | CMP [cytosol] <-> CMP [Golgi apparatus] | several | - | - | -
HMR_0731 | ceramide pool [cytosol] -> ceramide pool [Golgi apparatus] | several | - | CERT1 | -
HMR_0732 | CoA [cytosol] <-> CoA [Golgi apparatus] | several | - | - | -
HMR_4892 | H2O [cytosol] <-> H2O [Golgi apparatus] | several | - | - | -
HMR_4902 | O2 [cytosol] <-> O2 [Golgi apparatus] | several | - | - | -
HMR 4955 | disialyl-T antigen [Golgi apparatus] -> disialyl-T antigen [cytosol] | several | - | - | -
HMR 7173 | disialyl-T antigen [cytosol] <-> disialyl-T antigen [extracellular] | several | - | - | -
HMR_6578 | ATP [cytosol] <-> ATP [Golgi apparatus] | several | - | COPG2 or ARCN1 or COPB2 or COPA or COPG1 or COPE or COPB1 | -
HMR_7201 | Xyl-L-Ser-[protein] [endoplasmic reticulum] -> Xyl-L-Ser-[protein] [Golgi apparatus] | several | - | - | -
HMR 7431 | [protein]-L-serine [cytosol] <-> [protein]-L-serine [Golgi apparatus] | several | - | - | -
HMR_7435 | UDP-N-acetylglucosamine [cytosol] -> UDP-N-acetylglucosamine [Golgi apparatus] | several | - | - | -
HMR_7434 | UDP-N-acetylglucosamine [cytosol] + UMP [Golgi apparatus] <-> UDP-N-acetylglucosamine [Golgi apparatus] + UMP [cytosol] | several | - | SLC35D2 | -
HMR 7715 | UMP [cytosol] <-> UMP [lysosome] | several | - | - | -
HMR_0917 | UMP [cytosol] -> UMP [Golgi apparatus] | several | - | - | -
HMR_0918 | UDP-galactose [cytosol] + UMP [Golgi apparatus] <-> UDP-galactose [Golgi apparatus] + UMP [cytosol] | several | - | SLC35D2 or ENSMFAG00000057900 | -
HMR_7204 | UDP-glucuronate [cytosol] + UMP [Golgi apparatus] <-> UDP-glucuronate [Golgi apparatus] + UMP [cytosol] | several | - | - | -
HMR_7433 | UDP-N-acetyl-D-galactosamine [cytosol] + UMP [Golgi apparatus] <-> UDP-N-acetyl-D-galactosamine [Golgi apparatus] + UMP [cytosol] | several | - | SLC35A2 | -
HMR_8857 | UDP-glucose [cytosol] + UMP [Golgi apparatus] <-> UDP-glucose [Golgi apparatus] + UMP [cytosol] | several | - | SLC35D2 or ENSMFAG00000057900 | -
HMR_4126 | UDP-xylose [endoplasmic reticulum] + UMP [cytosol] -> UDP-xylose [cytosol] + UMP [endoplasmic reticulum] | several | - | - | 9759482
HMR_4879 | UDP-glucose [cytosol] + UMP [endoplasmic reticulum] <-> UDP-glucose [endoplasmic reticulum] + UMP [cytosol] | several | - | - | 9759482
HMR_4878 | UDP-glucose [cytosol] <-> UDP-glucose [endoplasmic reticulum] | several | - | - | 7050120
HMR_4880 | UDP-glucuronate [cytosol] + UMP [endoplasmic reticulum] <-> UDP-glucuronate [endoplasmic reticulum] + UMP [cytosol] | several | - | SLC35D1 | 9759482
HMR_4123 | UDP-glucuronate [cytosol] <-> UDP-glucuronate [endoplasmic reticulum] | several | - | - | 16611737, 18307097
HMR_8369 | UDP-N-acetyl-D-galactosamine [cytosol] + UMP [endoplasmic reticulum] <-> UDP-N-acetyl-D-galactosamine [endoplasmic reticulum] + UMP [cytosol] | several | - | SLC35D1 | -
HMR_8859 | UMP [cytosol] <-> UMP [endoplasmic reticulum] | several | - | - | -
HMR_4881 | UDP-N-acetylglucosamine [cytosol] + UMP [endoplasmic reticulum] -> UDP-N-acetylglucosamine [endoplasmic reticulum] + UMP [cytosol] | several | - | SLC35D2 | 12759756, 17466261, 9759482
HMR 6385 | UDP-galactose [cytosol] + UMP [endoplasmic reticulum] -> UDP-galactose [endoplasmic reticulum] + UMP [cytosol] | several | - | SLC35A2 | 12759756
HMR 7437 | sialyl-Tn antigen [Golgi apparatus] -> sialyl-Tn antigen [cytosol] | several | - | - | -
HMR 7184 | sialyl-Tn antigen [cytosol] <-> sialyl-Tn antigen [extracellular] | several | - | - | -
HMR_7693 | CMP [Golgi apparatus] + CMP-N-acetylneuraminate [cytosol] <-> CMP [cytosol] + CMP-N-acetylneuraminate [Golgi apparatus] | several | - | SLC35A1 | -
HMR_7694 | H+ [cytosol] + K+ [Golgi apparatus] <-> H+ [Golgi apparatus] + K+ [cytosol] | several | - | SLC9A8 or SLC9A7 | -
HMR_7695 | H+ [cytosol] + Na+ [Golgi apparatus] <-> H+ [Golgi apparatus] + Na+ [cytosol] | several | - | SLC9A8 or SLC9A7 | -
HMR_7740 | PAPS [cytosol] <-> PAPS [Golgi apparatus] | several | - | SLC35B2 | -
HMR_7743 | GDP [cytosol] + H+ [cytosol] <-> GDP [Golgi apparatus] + H+ [Golgi apparatus] | several | - | KPNA6 or XPO7 or XPO6 | -
HMR_7793 | H+ [cytosol] <-> H+ [Golgi apparatus] | several | - | - | -
HMR 8084 | cGMP [cytosol] <-> cGMP [Golgi apparatus] | several | - | - | -
HMR 8086 | cAMP [cytosol] <-> cAMP [Golgi apparatus] | several | - | - | -
HMR_8153 | gal-glcnac-gal-globoside [cytosol] <-> gal-glcnac-gal-globoside [Golgi apparatus] | several | - | - | -
HMR_8157 | sialyl(1,3)-sialyl(2,6)-galactosylgloboside [cytosol] <-> sialyl(1,3)-sialyl(2,6)-galactosylgloboside [Golgi apparatus] | several | - | - | -
HMR_8160 | sialyl(2,3)-sialyl(2,6)-galactosylgloboside [cytosol] <-> sialyl(2,3)-sialyl(2,6)-galactosylgloboside [Golgi apparatus] | several | - | - | -
HMR_8163 | disialylgalactosylgloboside [cytosol] <-> disialylgalactosylgloboside [Golgi apparatus] | several | - | - | -
HMR_8195 | beta-GalNAc-globoside [cytosol] <-> beta-GalNAc-globoside [Golgi apparatus] | several | - | - | -
HMR_8199 | alpha-GalNAc-globoside [cytosol] <-> alpha-GalNAc-globoside [Golgi apparatus] | several | - | - | -
HMR_8205 | D-galactosyl-N-acylsphingosine [cytosol] <-> D-galactosyl-N-acylsphingosine [Golgi apparatus] | several | - | - | -
HMR_8207 | sulfatide galactocerebroside [cytosol] <-> sulfatide galactocerebroside [Golgi apparatus] | several | - | - | -
HMR_8213 | digalactosylceramidesulfate [cytosol] <-> digalactosylceramidesulfate [Golgi apparatus] | several | - | - | -
HMR_8215 | digalactosylceramide [cytosol] <-> digalactosylceramide [Golgi apparatus] | several | - | - | -
HMR_8222 | fucosyl-galactosylgloboside [cytosol] <-> fucosyl-galactosylgloboside [Golgi apparatus] | several | - | - | -
HMR_8230 | 9-O-acetylated-GD3 [cytosol] <-> 9-O-acetylated-GD3 [Golgi apparatus] | several | - | - | -
HMR_8232 | 9-O-acetylated-GT3 [cytosol] <-> 9-O-acetylated-GT3 [Golgi apparatus] | several | - | - | -
HMR_8241 | SM pool [cytosol] <-> SM pool [Golgi apparatus] | several | - | - | -
Vesicle Transport of Sphingomyelin from Golgi to Extracellular | SM pool [Golgi apparatus] -> SM pool [extracellular] | several | - | - | -
Endocytosis of Sphingomyelin | ATP [lysosome] + H2O [lysosome] + SM pool [extracellular] -> ADP [lysosome] + H+ [lysosome] + Pi [lysosome] + SM pool [lysosome] | several | - | - | -
HMR_8252 | galgalgalthcrm heparan sulfate [cytosol] <-> galgalgalthcrm heparan sulfate [Golgi apparatus] | several | - | - | -
HMR_8265 | fucacgalfucgalacglcgalgluside heparan sulfate [cytosol] <-> fucacgalfucgalacglcgalgluside heparan sulfate [Golgi apparatus] | several | - | - | -
HMR_8269 | fucgalfucgalacglcgalgluside heparan sulfate [cytosol] <-> fucgalfucgalacglcgalgluside heparan sulfate [Golgi apparatus] | several | - | - | -
HMR_8272 | glycolipid [cytosol] <-> glycolipid [Golgi apparatus] | several | - | - | -
HMR_8282 | galfuc12gal14acglcgalgluside heparan sulfate [cytosol] <-> galfuc12gal14acglcgalgluside heparan sulfate [Golgi apparatus] | several | - | - | -
HMR_8289 | type III A glycolipid [cytosol] <-> type III A glycolipid [Golgi apparatus] | several | - | - | -
HMR_8296 | type IIIAb [cytosol] <-> type IIIAb [Golgi apparatus] | several | - | - | -
HMR_8299 | galfucgalacglcgal14acglcgalgluside heparan sulfate [cytosol] <-> galfucgalacglcgal14acglcgalgluside heparan sulfate [Golgi apparatus] | several | - | - | -
Blood Group Intracellular Transport | galfucgalacglcgal14acglcgalgluside heparan sulfate [Golgi apparatus] <-> G00083 [cytosol] | several | 3.2.1.23 | - | -
HMR_9646 | G00083 [cytosol] <-> G00083 [extracellular] | several | - | - | -
HMR_8303 | galgalfucfucgalacglcgalacglcgal14acglcgalgluside heparan sulfate [cytosol] <-> galgalfucfucgalacglcgalacglcgal14acglcgalgluside heparan sulfate [Golgi apparatus] | several | - | - | -
HMR_8310 | fucfucfucgalacglc13galacglcgal14acglcgalgluside heparan sulfate [cytosol] <-> fucfucfucgalacglc13galacglcgal14acglcgalgluside heparan sulfate [Golgi apparatus] | several | - | - | -
HMR_8312 | fucfuc132galacglcgal14acglcgalgluside heparan sulfate [cytosol] <-> fucfuc132galacglcgal14acglcgalgluside heparan sulfate [Golgi apparatus] | several | - | - | -
HMR_8314 | fucfucfucgalacglcgal14acglcgalgluside heparan sulfate [cytosol] <-> fucfucfucgalacglcgal14acglcgalgluside heparan sulfate [Golgi apparatus] | several | - | - | -
HMR_8320 | IV3Neu5Ac,III4Fuc-Lc4Cer [cytosol] <-> IV3Neu5Ac,III4Fuc-Lc4Cer [Golgi apparatus] | several | - | - | -
HMR_8323 | lacto-N-fucopentaosyl-III-ceramide [cytosol] <-> lacto-N-fucopentaosyl-III-ceramide [Golgi apparatus] | several | - | - | -
HMR_8328 | 3,8-LD1 [cytosol] <-> 3,8-LD1 [Golgi apparatus] | several | - | - | -
HMR_8335 | III3Fuc-nLc6Cer [cytosol] <-> III3Fuc-nLc6Cer [Golgi apparatus] | several | - | - | -
HMR_8338 | VI3NeuAc-nLc6Cer [cytosol] <-> VI3NeuAc-nLc6Cer [Golgi apparatus] | several | - | - | -
HMR_8673 | CO2 [cytosol] <-> CO2 [Golgi apparatus] | several | - | - | -
HMR_8793 | PAP [Golgi apparatus] -> PAP [cytosol] | several | - | - | -
HMR_8834 | Pi [Golgi apparatus] -> Pi [cytosol] | several | - | - | -
HMR_8856 | UDP-galactose [cytosol] -> UDP-galactose [Golgi apparatus] | several | - | - | -
HMR_8874 | IV3NeuAc,III3Fuc-nLc4Cer [cytosol] <-> IV3NeuAc,III3Fuc-nLc4Cer [Golgi apparatus] | several | - | - | -
HMR_8880 | GD1beta [cytosol] <-> GD1beta [Golgi apparatus] | several | - | - | -
HMR_8882 | GD1c [cytosol] <-> GD1c [Golgi apparatus] | several | - | - | -
HMR_8895 | GP1calpha [cytosol] <-> GP1calpha [Golgi apparatus] | several | - | - | -
HMR_8897 | GP1c [cytosol] <-> GP1c [Golgi apparatus] | several | - | - | -
HMR_8900 | GQ1balpha [cytosol] <-> GQ1balpha [Golgi apparatus] | several | - | - | -
HMR_8902 | GQ1b [cytosol] <-> GQ1b [Golgi apparatus] | several | - | - | -
HMR_8904 | GT1a [cytosol] <-> GT1a [Golgi apparatus] | several | - | - | -
HMR_8920 | mannose [Golgi apparatus] -> mannose [cytosol] | several | - | - | -
HMR_9664 | 1,2-diacylglycerol-LD-TAG pool [Golgi apparatus] -> 1,2-diacylglycerol-LD-TAG pool [cytosol] | several | - | - | -
HMR 9665 | AMP [Golgi apparatus] <-> AMP [cytosol] | several | - | - | -
HMR_9666 | phosphatidate-LD-PC pool [Golgi apparatus] -> phosphatidate-LD-PC pool [cytosol] | several | - | - | -
phosphatidate-LD-PC pool transport(Cytosol to Mitochondria) | phosphatidate-LD-PC pool [cytosol] <-> phosphatidate-LD-PC pool [mitochondria] | several | - | - | -
HMR 9667 | n5m2masn [Golgi apparatus] <-> n5m2masn [cytosol] | several | - | - | -
HMR 9648 | n5m2masn [cytosol] <-> n5m2masn [extracellular] | several | - | - | -
HMR_9668 | glcnac-alpha-1,4-core 2 [Golgi apparatus] <-> glcnac-alpha-1,4-core 2 [cytosol] | several | - | - | -
HMR_9655 | glcnac-alpha-1,4-core 2 [cytosol] <-> glcnac-alpha-1,4-core 2 [extracellular] | several | - | - | -
HMR 9669 | core 5 [Golgi apparatus] <-> core 5 [cytosol] | several | - | - | -
HMR 9660 | core 5 [cytosol] <-> core 5 [extracellular] | several | - | - | -
HMR 9670 | core 7 [Golgi apparatus] <-> core 7 [cytosol] | several | - | - | -
HMR 9661 | core 7 [cytosol] <-> core 7 [extracellular] | several | - | - | -
HMR 9671 | core 8 [Golgi apparatus] <-> core 8 [cytosol] | several | - | - | -
HMR 9662 | core 8 [cytosol] <-> core 8 [extracellular] | several | - | - | -
HMR 7182 | G00032 [Golgi apparatus] -> G00032 [extracellular] | several | - | - | -
HMR 7330 | G00022 [Golgi apparatus] -> G00022 [extracellular] | several | - | - | -
HMR_4313 | D-glucitol [cytosol] <-> D-glucitol [Golgi apparatus] | several | - | COPG2 or ARCN1 or COPB2 or COPA or COPG1 or COPE or COPB1 | -
HMR_7307 | (alpha-D-mannosyl)8-beta-D-mannosyl-diacetylchitobiosyl-L-asparagine (protein) [endoplasmic reticulum] -> (alpha-D-mannosyl)8-beta-D-mannosyl-diacetylchitobiosyl-L-asparagine (protein) [Golgi apparatus] | several | - | - | -
HMR_1809 | 5beta-cholestan-3alpha,7alpha,12alpha-triol [cytosol] <-> 5beta-cholestan-3alpha,7alpha,12alpha-triol [endoplasmic reticulum] | several | - | - | -
HMR_0730 | ceramide pool [cytosol] <-> ceramide pool [endoplasmic reticulum] | several | - | CERT1 or VAPB or PRKD1 or VAPA or PPM1L | 10856719
HMR_0768 | glucosylceramide pool [cytosol] -> glucosylceramide pool [endoplasmic reticulum] | several | - | CERT1 | 10856719
HMR 0966 | 5(S)-HETE [cytosol] -> 5(S)-HETE [endoplasmic reticulum] | several | - | - | -
HMR_1143 | 5-oxo-6-trans-LTB4 [cytosol] <-> 5-oxo-6-trans-LTB4 [endoplasmic reticulum] | several | - | - | -
HMR_1189 | 5-oxo-(6E)-12-epi-LTB4 [cytosol] <-> 5-oxo-(6E)-12-epi-LTB4 [endoplasmic reticulum] | several | - | - | -
HMR_1240 | 10,11-dihydro-20-trihydroxy-LTB4 [endoplasmic reticulum] -> 10,11-dihydro-20-trihydroxy-LTB4 [cytosol] | several | - | - | -
HMR_1252 | 20-CoA-20-oxo-LTB4 [cytosol] <-> 20-CoA-20-oxo-LTB4 [endoplasmic reticulum] | several | - | - | -
HMR_1269 | 10,11-dihydro-LTB4-CoA [cytosol] -> 10,11-dihydro-LTB4-CoA [endoplasmic reticulum] | several | - | - | -
Transport of Thromboxane B2 | thromboxane B2 [cytosol] <-> thromboxane B2 [endoplasmic reticulum] | several | - | - | -
Prostaglandin-Endoperoxide Synthase | 2 H+ [cytosol] + prostaglandin G1 [cytosol] <-> H2O [endoplasmic reticulum] + prostaglandin H1 [cytosol] | several | 1.14.99.1 | PTGS2 or PTGS1 | -
HMR_1937 | pregnenolone [cytosol] <-> pregnenolone [endoplasmic reticulum] | several | - | - | -
HMR_1998 | cortisol [cytosol] <-> cortisol [endoplasmic reticulum] | several | - | - | -
HMR_2039 | estrone [cytosol] <-> estrone [endoplasmic reticulum] | several | - | - | -
HMR_2066 | estrone-2,3-quinone [cytosol] <-> estrone-2,3-quinone [endoplasmic reticulum] | several | - | - | -
HMR_2081 | estrone-3,4-quinone [cytosol] <-> estrone-3,4-quinone [endoplasmic reticulum] | several | - | - | -
HMR_2092 | 17beta-estradiol-3,4-quinone [cytosol] <-> 17beta-estradiol-3,4-quinone [endoplasmic reticulum] | several | - | - | -
HMR_2103 | 17beta-estradiol-2,3-quinone [cytosol] <-> 17beta-estradiol-2,3-quinone [endoplasmic reticulum] | several | - | - | -
HMR_2554 | leukotriene B5 [cytosol] <-> leukotriene B5 [endoplasmic reticulum] | several | - | - | -
HMR 3953 | 6-phospho-D-gluconate [cytosol] <-> 6-phospho-D-gluconate [endoplasmic reticulum] | several | - | - | -
HMR_4846 | AMP [cytosol] + ATP [endoplasmic reticulum] <-> AMP [endoplasmic reticulum] + ATP [cytosol] | several | - | - | 14598172, 18406340, 9759482
HMR_4856 | glucose-6-phosphate [cytosol] <-> glucose-6-phosphate [endoplasmic reticulum] | several | - | SLC37A4 or GPI or ENSMFAG00000044513 | 11879177, 12062448
HMR_4876 | ribose-5-phosphate [cytosol] <-> ribose-5-phosphate [endoplasmic reticulum] | several | - | - | -
HMR_4877 | ribulose-5-phosphate [cytosol] <-> ribulose-5-phosphate [endoplasmic reticulum] | several | - | - | 16756494
HMR_4883 | H2O [cytosol] <-> H2O [endoplasmic reticulum] | several | - | - | 3888072, 4684694
HMR_4894 | O2 [cytosol] <-> O2 [endoplasmic reticulum] | several | - | - | -
HMR_4906 | ADP [endoplasmic reticulum] + ATP [cytosol] -> ADP [cytosol] + ATP [endoplasmic reticulum] | several | - | ENSMFAG00000007607 or NME4 or NME7 or NME5 or AK9 or NME6 or ENSMFAG00000058207 | 1459, 18406340, 8132483, 14598172
HMR_4913 | CoA [cytosol] <-> CoA [endoplasmic reticulum] | several | - | - | 14598172
HMR_4917 | CO2 [cytosol] <-> CO2 [endoplasmic reticulum] | several | - | - | 3888072, 911815
HMR_4941 | CMP [cytosol] <-> CMP [endoplasmic reticulum] | several | - | - | 7325681
HMR_5012 | N-acetyl-D-mannosamine [endoplasmic reticulum] -> N-acetyl-D-mannosamine [extracellular] | several | - | - | -
HMR_5205 | apoA1 [cytosol] -> apoA1 [endoplasmic reticulum] | several | - | - | 12006608
HMR_5245 | VLDL [endoplasmic reticulum] -> VLDL [extracellular] | several | - | - | -
HMR_0006 | VLDL -> 10385 TAG-VLDL pool + VLDL remnant | extracellular | 3.1.1.34, 3.1.1.23 | ABHD12 or ABHD6 or HSPG2 or MGLL or LPL or ENSMFAG00000062976 or ENSMFAG00000064406 | -
HMR_0007 | H2O + TAG-VLDL pool -> 1,2-diacylglycerol-VLDL pool + fatty acid-VLDL pool | extracellular | 3.1.1.34 | LPL | -
Lipoprotein Lipase | 1,2-diacylglycerol-VLDL pool + H2O -> 1-acylglycerol-VLDL pool + fatty acid-VLDL pool | extracellular | 3.1.1.34 | LPL | -
HMR_0009 | 1-acylglycerol-VLDL pool [extracellular] -> 1-acylglycerol-VLDL pool [cytosol] | several | - | - | -
Triacylglycerol Transport | TAG-VLDL pool [extracellular] <-> TAG-VLDL pool [cytosol] | several | 3.1.6.2 | - | -
Export of Triglyceride | TAG-VLDL pool [cytosol] -> TAG-VLDL pool [extracellular] | several | - | - | -
TAG-VLDL pool transport (Cytosol to Endoplasmic reticulum) | TAG-VLDL pool [cytosol] <-> TAG-VLDL pool [endoplasmic reticulum] | several | - | - | -
HMR_5241 | VLDL remnant [extracellular] -> VLDL remnant [lysosome] | several | - | LDLR | -
HMR_5342 | H+ [cytosol] + Pi [cytosol] <-> H+ [endoplasmic reticulum] + Pi [endoplasmic reticulum] | several | - | SLC17A3 | 8691743
HMR_5347 | PPi [cytosol] <-> PPi [endoplasmic reticulum] | several | - | - | 3031070, 6253473
HMR_5354 | CDP-choline [cytosol] <-> CDP-choline [endoplasmic reticulum] | several | - | - | -
HMR_6386 | glucose-6-phosphate [cytosol] + Pi [endoplasmic reticulum] -> glucose-6-phosphate [endoplasmic reticulum] + Pi [cytosol] | several | - | SLC37A4 | 12811562
HMR_6387 | Na+ [cytosol] + Pi [cytosol] <-> Na+ [endoplasmic reticulum] + Pi [endoplasmic reticulum] | several | - | - | 17466261
HMR_6388 | Pi [endoplasmic reticulum] + PPi [cytosol] <-> Pi [cytosol] + PPi [endoplasmic reticulum] | several | - | - | 8691743
HMR_6425 | alpha-tocotrienol [cytosol] <-> alpha-tocotrienol [endoplasmic reticulum] | several | - | - | -
HMR_6430 | 13-carboxy-alpha-tocotrienol [endoplasmic reticulum] -> 13-carboxy-alpha-tocotrienol [cytosol] | several | - | - | -
HMR_6431 | 13-carboxy-alpha-tocotrienol [cytosol] -> 13-carboxy-alpha-tocotrienol [mitochondria] | several | - | - | -
HMR_6445 | 13-carboxy-gamma-tocotrienol [endoplasmic reticulum] -> 13-carboxy-gamma-tocotrienol [cytosol] | several | - | - | -
HMR_6446 | 13-carboxy-gamma-tocotrienol [cytosol] -> 13-carboxy-gamma-tocotrienol [mitochondria] | several | - | - | -
HMR_6463 | gamma-tocopherol [cytosol] <-> gamma-tocopherol [endoplasmic reticulum] | several | - | - | -
HMR_6468 | 13-carboxy-gamma-tocopherol [cytosol] <-> 13-carboxy-gamma-tocopherol [endoplasmic reticulum] | several | - | - | -
HMR_6475 | alpha-tocopherol [cytosol] <-> alpha-tocopherol [endoplasmic reticulum] | several | - | - | -
HMR_6480 | 13-carboxy-alpha-tocopherol [endoplasmic reticulum] -> 13-carboxy-alpha-tocopherol [cytosol] | several | - | - | -
HMR_6481 | 13-carboxy-alpha-tocopherol [cytosol] -> 13-carboxy-alpha-tocopherol [mitochondria] | several | - | - | -
HMR 7257 | dolichyl-phosphate [endoplasmic reticulum] -> dolichyl-phosphate [cytosol] | several | - | - | -
HMR_7262 | dolichol [cytosol] <-> dolichol [endoplasmic reticulum] | several | - | - | -
HMR_7272 | dolichyl-phosphate-D-mannose [cytosol] -> dolichyl-phosphate-D-mannose [endoplasmic reticulum] | several | - | - | -
HMR_7273 | G00006 [cytosol] -> G00006 [endoplasmic reticulum] | several | - | - | -
HMR_7766 | SAM [cytosol] <-> SAM [endoplasmic reticulum] | several | - | - | -
HMR_7768 | SAH [cytosol] <-> SAH [endoplasmic reticulum] | several | - | - | -
HMR_7772 | NAD+ [endoplasmic reticulum] -> NAD+ [cytosol] | several | - | - | -
HMR_7776 | NADH [cytosol] -> NADH [endoplasmic reticulum] | several | - | - | -
HMR_7778 | NADP+ [endoplasmic reticulum] -> NADP+ [cytosol] | several | - | - | -
HMR_7780 | NADPH [cytosol] -> NADPH [endoplasmic reticulum] | several | - | - | -
HMR_7784 | AMP [cytosol] <-> AMP [endoplasmic reticulum] | several | - | - | -
HMR_7789 | FADH2 [cytosol] -> FADH2 [endoplasmic reticulum] | several | - | - | -
HMR_7791 | FAD [endoplasmic reticulum] -> FAD [cytosol] | several | - | - | -
HMR_7929 | 11-deoxycortisol [cytosol] <-> 11-deoxycortisol [endoplasmic reticulum] | several | - | - | -
HMR_7933 | 11-deoxycorticosterone [cytosol] <-> 11-deoxycorticosterone [endoplasmic reticulum] | several | - | - | -
HMR 7947 | pregnenolone sulfate [cytosol] <-> pregnenolone sulfate [endoplasmic reticulum] | several | - | - | -
HMR_7953 | dehydroepiandrosterone [cytosol] <-> dehydroepiandrosterone [endoplasmic reticulum] | several | - | - | -
HMR_7956 | testosterone [cytosol] <-> testosterone [endoplasmic reticulum] | several | - | - | -
HMR_7960 | 6beta-hydroxytestosterone [cytosol] <-> 6beta-hydroxytestosterone [endoplasmic reticulum] | several | - | - | -
HMR_7963 | estrone-glucuronide [cytosol] <-> estrone-glucuronide [endoplasmic reticulum] | several | - | - | -
HMR_7966 | androsterone-glucuronide [cytosol] <-> androsterone-glucuronide [endoplasmic reticulum] | several | - | - | -
HMR_7969 | estradiol-17beta [cytosol] <-> estradiol-17beta [endoplasmic reticulum] | several | - | - | -
HMR_7981 | etiocholan-3alpha-ol-17-one 3-glucuronide [cytosol] <-> etiocholan-3alpha-ol-17-one 3-glucuronide [endoplasmic reticulum] | several | - | - | -
HMR_7983 | estriol [cytosol] <-> estriol [endoplasmic reticulum] | several | - | - | -
HMR_7985 | 16-glucuronide-estriol [cytosol] <-> 16-glucuronide-estriol [endoplasmic reticulum] | several | - | - | -
HMR_7988 | 5-alpha-dihydrotestosterone [cytosol] <-> 5-alpha-dihydrotestosterone [endoplasmic reticulum] | several | - | - | -
HMR_7989 | 5alpha-dihydrotestosterone-glucuronide [cytosol] <-> 5alpha-dihydrotestosterone-glucuronide [endoplasmic reticulum] | several | - | - | -
HMR_8030 | N6,N6,N6-trimethyl-L-lysine [endoplasmic reticulum] -> N6,N6,N6-trimethyl-L-lysine [cytosol] | several | - | - | -
Transport of N6, N6, N6-Trimethyl-L-Lysine, Diffusion | N6,N6,N6-trimethyl-L-lysine [cytosol] <-> N6,N6,N6-trimethyl-L-lysine [extracellular] | several | - | - | -
HMR_8058 | ebastine [cytosol] <-> ebastine [endoplasmic reticulum] | several | - | - | -
HMR_8060 | hydroxylated-ebastine [cytosol] <-> hydroxylated-ebastine [endoplasmic reticulum] | several | - | - | -
HMR_8234 | sphingosine-1-phosphate [cytosol] <-> sphingosine-1-phosphate [endoplasmic reticulum] | several | - | - | -
HMR_8236 | sphingosine [cytosol] <-> sphingosine [endoplasmic reticulum] | several | - | - | -
HMR_8239 | sphinganine-1-phosphate [cytosol] <-> sphinganine-1-phosphate [endoplasmic reticulum] | several | - | - | -
HMR_8347 | L-gulono-1,4-lactone [cytosol] -> L-gulono-1,4-lactone [endoplasmic reticulum] | several | - | - | -
HMR_8350 | D-glucurono-6,3-lactone [cytosol] <-> D-glucurono-6,3-lactone [endoplasmic reticulum] | several | - | - | -
HMR_8351 | L-gulonate [endoplasmic reticulum] -> L-gulonate [cytosol] | several | - | - | -
HMR_8358 | acetaldehyde [cytosol] <-> acetaldehyde [endoplasmic reticulum] | several | - | - | -
HMR_8382 | glucosaminyl-acylphosphatidylinositol [cytosol] -> glucosaminyl-acylphosphatidylinositol [endoplasmic reticulum] | several | - | - | -
HMR_8594 | androsterone [cytosol] <-> androsterone [endoplasmic reticulum] | several | - | - | -
HMR_8651 | carbamoyl-phosphate [cytosol] + Pi [cytosol] + PPi [cytosol] <-> carbamoyl-phosphate [endoplasmic reticulum] + Pi [endoplasmic reticulum] + PPi [endoplasmic reticulum] | several | - | - | -
HMR_8681 | corticosterone [cytosol] <-> corticosterone [endoplasmic reticulum] | several | - | - | -
HMR_8715 | retinoyl-glucuronide [endoplasmic reticulum] -> retinoyl-glucuronide [cytosol] | several | - | - | -
HMR_8714 | retinoyl-glucuronide [cytosol] -> retinoyl-glucuronide [extracellular] | several | - | - | -
HMR_8716 | 13-cis-retinoate [cytosol] -> 13-cis-retinoate [endoplasmic reticulum] | several | - | - | -
HMR_8719 | 13-cis-retinoyl-glucuronide [endoplasmic reticulum] -> 13-cis-retinoyl-glucuronide [cytosol] | several | - | - | -
HMR_8718 | 13-cis-retinoyl-glucuronide [cytosol] -> 13-cis-retinoyl-glucuronide [extracellular] | several | - | - | -
HMR_8851 | testosterone glucuronide [cytosol] <-> testosterone glucuronide [endoplasmic reticulum] | several | - | - | -